L-arabinose degradation via L-ribulose in Salisediminibacterium beveridgei

Class: Carbohydrate degradation. Proteins placed by automatic annotation (unreviewed entries).

Sub-pathway: D-xylulose 5-phosphate from L-arabinose (bacterial route)
Step 1 of 3: L-arabinose isomerase (EC 5.3.1.4). Genes: araA (BBEV_3000, A0A1D7QZE2)
  beta-L-arabinopyranose = L-ribulose [RHEA:14821]
Step 2 of 3: ribulokinase (EC 2.7.1.16). Genes: araB (BBEV_3001, A0A1D7QZ73)
  L-ribulose + ATP = L-ribulose 5-phosphate + ADP + H(+) [RHEA:22072]
  D-ribulose + ATP = D-ribulose 5-phosphate + ADP + H(+) [RHEA:17601]
